MapMan bin: External stimuli response > light > UV-A/blue light > zeitlupe-mediated photoperception
Species: Glycine max
Database: MapMan bin assignment (PLAZA 5.0)
Identifier: 26.1.2.3
Parent bin: External stimuli response > light > UV-A/blue light
Child terms with annotated genes: External stimuli response > light > UV-A/blue light > zeitlupe-mediated photoperception > substrate adaptor of SCF E3 ubiquitin ligase complex (ADO) (6); External stimuli response > light > UV-A/blue light > zeitlupe-mediated photoperception > regulator protein (GIGANTEA) (3)

External stimuli response > light > UV-A/blue light > zeitlupe-mediated photoperception > substrate adaptor of SCF E3 ubiquitin ligase complex (ADO) (6):
FKF1, LOC100805523, LOC100812253, ZTL, ZTL1, ZTL2

External stimuli response > light > UV-A/blue light > zeitlupe-mediated photoperception > regulator protein (GIGANTEA) (3):
E2, LOC100781641, GIGANTEA
